A KEGG organism pathway
Organism: Serratia nevei (Prokaryotes > Bacteria > Enterobacteria > Serratia)
Derived from the reference map by orthology, which does not show that the pathway is active here.

[Reaction sequence 1 (genes listed for only part of it)]
Step 1: L-Glutamate => 4-Aminobutanoate. Reaction R00261. No gene is listed for this step.
Step 2: 4-Aminobutanoate <=> Succinate semialdehyde. 4-Aminobutanoate + 2-Oxoglutarate <=> Succinate semialdehyde + L-Glutamate (R01648, EC 2.6.1.19). Catalysed by 4-aminobutyrate aminotransferase: OI978_09500; 4-aminobutyrate aminotransferase / (S)-3-amino-2-methylpropionate transaminase / 5-aminovalerate transaminase: OI978_00910.
Step 3: Succinate semialdehyde => Succinate. Succinate semialdehyde + NAD+ + H2O <=> Succinate + NADH + H+ (R00713, EC 1.2.1.16). Catalysed by succinate-semialdehyde dehydrogenase / glutarate-semialdehyde dehydrogenase: OI978_09505, OI978_11105, gabD (OI978_16880), OI978_20635. Alternatively: Succinate semialdehyde + NADP+ + H2O <=> Succinate + NADPH + H+ (R00714, EC 1.2.1.16, 1.2.1.79). Catalysed by succinate-semialdehyde dehydrogenase / glutarate-semialdehyde dehydrogenase: OI978_09505, OI978_11105, gabD, OI978_20635.

[Further reactions]
L-Glutamate <=> Ammonia + 2-Oxoglutarate. L-Glutamate + NAD+ + H2O <=> 2-Oxoglutarate + Ammonia + NADH + H+ (R00243, EC 1.4.1.3). Catalysed by glutamate dehydrogenase (NAD(P)+): OI978_20385.
L-Glutamate <=> Ammonia + 2-Oxoglutarate. L-Glutamate + NADP+ + H2O <=> 2-Oxoglutarate + Ammonia + NADPH + H+ (R00248, EC 1.4.1.13, 1.4.1.3, 1.4.1.4). Catalysed by glutamate dehydrogenase (NAD(P)+): OI978_20385; glutamate dehydrogenase (NADP+): gdhA (OI978_07520); glutamate synthase (NADPH) large chain: gltB (OI978_09310); glutamate synthase (NADPH) small chain: OI978_09305.
L-Glutamine + 2-Oxoglutarate => L-Glutamate. 2 L-Glutamate + NADP+ <=> L-Glutamine + 2-Oxoglutarate + NADPH + H+ (R00114, EC 1.4.1.13). Catalysed by glutamate synthase (NADPH) large chain: gltB; glutamate synthase (NADPH) small chain: OI978_09305.
L-Glutamate => L-Glutamine. ATP + L-Glutamate + Ammonia <=> ADP + Orthophosphate + L-Glutamine (R00253, EC 6.3.1.2). Catalysed by glutamine synthetase: glnA (OI978_06750).
L-Glutamine => Ammonia + L-Glutamate. L-Glutamine + H2O <=> L-Glutamate + Ammonia (R00256, EC 3.5.1.2, 6.3.5.5). Catalysed by glutaminase: glsB (OI978_10660); carbamoyl-phosphate synthase large subunit: carB (OI978_03185); carbamoyl-phosphate synthase small subunit: carA (OI978_03190).
L-Glutamine => Carbamoyl phosphate. 2 ATP + L-Glutamine + HCO3- + H2O <=> 2 ADP + Orthophosphate + L-Glutamate + Carbamoyl phosphate (R00575, EC 6.3.5.5). Catalysed by carbamoyl-phosphate synthase large subunit: carB; carbamoyl-phosphate synthase small subunit: carA.
2-Oxoglutaramate => 2-Oxoglutarate. 2-Oxoglutaramate + H2O <=> 2-Oxoglutarate + Ammonia (R00269, EC 3.5.1.3). Catalysed by omega-amidase: OI978_02260.
L-Glutamine => D-Glucosamine 6-phosphate. L-Glutamine + D-Fructose 6-phosphate <=> L-Glutamate + D-Glucosamine 6-phosphate (R00768, EC 2.6.1.16). Catalysed by glutamine---fructose-6-phosphate transaminase (isomerizing): glmS (OI978_06530).
L-Glutamine => 5-Phosphoribosylamine. 5-Phosphoribosylamine + Diphosphate + L-Glutamate <=> L-Glutamine + 5-Phospho-alpha-D-ribose 1-diphosphate + H2O (R01072, EC 2.4.2.14). Catalysed by amidophosphoribosyltransferase: purF (OI978_15230).
(S)-1-Pyrroline-5-carboxylate <=> L-Glutamate. (S)-1-Pyrroline-5-carboxylate + NAD+ + 2 H2O <=> L-Glutamate + NADH + H+ (R00707, EC 1.2.1.88). Catalysed by RHH-type transcriptional regulator, proline utilization regulon repressor / proline dehydrogenase / delta 1-pyrroline-5-carboxylate dehydrogenase: putA (OI978_17835).
(S)-1-Pyrroline-5-carboxylate <=> L-Glutamate. (S)-1-Pyrroline-5-carboxylate + NADP+ + 2 H2O <=> L-Glutamate + NADPH + H+ (R00708, EC 1.2.1.88). Catalysed by RHH-type transcriptional regulator, proline utilization regulon repressor / proline dehydrogenase / delta 1-pyrroline-5-carboxylate dehydrogenase: putA.
L-Alanine <=> Pyruvate. L-Alanine + 2-Oxoglutarate <=> Pyruvate + L-Glutamate (R00258, EC 2.6.1.2). Catalysed by alanine-synthesizing transaminase: OI978_15360.
2-Oxosuccinamate => Oxaloacetate. 2-Oxosuccinamate + H2O <=> Oxaloacetate + Ammonia (R00348, EC 3.5.1.3). Catalysed by omega-amidase: OI978_02260.
L-Aspartate <=> Oxaloacetate. L-Aspartate + 2-Oxoglutarate <=> Oxaloacetate + L-Glutamate (R00355, EC 2.6.1.1). Catalysed by aspartate aminotransferase: OI978_24840.
L-Aspartate => Oxaloacetate. L-Aspartate + H2O + Oxygen <=> Oxaloacetate + Ammonia + Hydrogen peroxide (R00357, EC 1.4.3.16). Catalysed by L-aspartate oxidase: nadB (OI978_13285).
L-Aspartate => L-Asparagine. ATP + L-Aspartate + Ammonia <=> AMP + Diphosphate + L-Asparagine (R00483, EC 6.3.1.1). Catalysed by aspartate--ammonia ligase: asnA (OI978_06605).
L-Asparagine => L-Aspartate. L-Asparagine + H2O <=> L-Aspartate + Ammonia (R00485, EC 3.5.1.1). Catalysed by L-asparaginase: ansA (OI978_18860), ansB (OI978_24970); L-asparaginase / beta-aspartyl-peptidase: OI978_26080.
L-Aspartate => Fumarate. L-Aspartate <=> Fumarate + Ammonia (R00490, EC 4.3.1.1). Catalysed by aspartate ammonia-lyase: aspA (OI978_04900).
L-Aspartate <=> L-Asparagine. ATP + L-Aspartate + L-Glutamine + H2O <=> AMP + Diphosphate + L-Asparagine + L-Glutamate (R00578, EC 6.3.5.4). Catalysed by asparagine synthase (glutamine-hydrolysing): asnB (OI978_00540).
L-Aspartate => N6-(1,2-Dicarboxyethyl)-AMP. GTP + IMP + L-Aspartate <=> GDP + Orthophosphate + N6-(1,2-Dicarboxyethyl)-AMP (R01135, EC 6.3.4.4). Catalysed by adenylosuccinate synthase: OI978_04730.
N6-(1,2-Dicarboxyethyl)-AMP => Fumarate. N6-(1,2-Dicarboxyethyl)-AMP <=> Fumarate + AMP (R01083, EC 4.3.2.2). Catalysed by adenylosuccinate lyase: purB (OI978_23000).
L-Aspartate => N-Carbamoyl-L-aspartate. Carbamoyl phosphate + L-Aspartate <=> Orthophosphate + N-Carbamoyl-L-aspartate (R01397, EC 2.1.3.2). Catalysed by aspartate carbamoyltransferase catalytic subunit: pyrB (OI978_04180); aspartate carbamoyltransferase regulatory subunit: pyrI (OI978_04185).
L-Aspartate => N-(L-Arginino)succinate. ATP + L-Citrulline + L-Aspartate <=> AMP + Diphosphate + N-(L-Arginino)succinate (R01954, EC 6.3.4.5). Catalysed by argininosuccinate synthase: OI978_07200.
N-(L-Arginino)succinate => Fumarate. N-(L-Arginino)succinate <=> Fumarate + L-Arginine (R01086, EC 4.3.2.1). Catalysed by argininosuccinate lyase: argH (OI978_07205).

[Compounds on the reference map, across all species]
Ammonia; Pyruvate; L-Glutamate; 2-Oxoglutarate; Oxaloacetate; L-Alanine; Succinate; L-Aspartate; L-Glutamine; Fumarate; L-Asparagine; Citrate; Carbamoyl phosphate; Succinate semialdehyde; 4-Aminobutanoate; D-Glucosamine 6-phosphate; D-Aspartate; N-Carbamoyl-L-aspartate; 2-Oxoglutaramate; N-Acetyl-L-aspartate; 2-Oxosuccinamate; 5-Phosphoribosylamine; N-(L-Arginino)succinate; N6-(1,2-Dicarboxyethyl)-AMP; (S)-1-Pyrroline-5-carboxylate; N-Acetylaspartylglutamate; beta-Citryl-L-glutamate; N-Acetylaspartylglutamylglutamate

Name of this pathway: Alanine, aspartate and glutamate metabolism - Serratia nevei
KEGG pathway snev00250
Class: Metabolism > Amino acid metabolism

[Related pathways]
Glycolysis / Gluconeogenesis; Citrate cycle (TCA cycle); Arginine biosynthesis; Purine metabolism; Pyrimidine metabolism; Glycine, serine and threonine metabolism; Monobactam biosynthesis; Lysine biosynthesis; Arginine and proline metabolism; Histidine metabolism; beta-Alanine metabolism; Cyanoamino acid metabolism; D-Amino acid metabolism; Glutathione metabolism; Amino sugar and nucleotide sugar metabolism; Pyruvate metabolism; Glyoxylate and dicarboxylate metabolism; Butanoate metabolism; C5-Branched dibasic acid metabolism; Nicotinate and nicotinamide metabolism; Pantothenate and CoA biosynthesis; Porphyrin metabolism; Nitrogen metabolism
